Pathway: Tryptophan metabolism - Shewanella spartinae
KEGG pathway sspa00380
Organism: Shewanella spartinae (Prokaryotes > Bacteria > other Gammaproteobacteria > Shewanella)
Projected from a reference pathway through KEGG orthologs, so not all of it need apply to this organism.
Class: Metabolism > Amino acid metabolism

Reactions
3-Hydroxy-L-kynurenine => 3-Hydroxyanthranilate. 3-Hydroxy-L-kynurenine + H2O <=> 3-Hydroxyanthranilate + L-Alanine (R02668, EC 3.7.1.3). Catalysed by kynureninase: K0I31_18425.
3-Hydroxyanthranilate => Cinnavalininate. 2 3-Hydroxyanthranilate + 4 Oxygen <=> Cinnavalininate + 2 Superoxide + 2 Hydrogen peroxide + 2 H+ (R02670, EC 1.11.1.21, 1.11.1.6). Catalysed by catalase: katB (K0I31_16545); catalase-peroxidase: katG (K0I31_03605).
L-Formylkynurenine => Formylanthranilate. L-Formylkynurenine + H2O <=> Formylanthranilate + L-Alanine (R03936, EC 3.7.1.3). Catalysed by kynureninase: K0I31_18425.
L-Kynurenine => Anthranilate. L-Kynurenine + H2O <=> Anthranilate + L-Alanine (R00987, EC 3.7.1.3). Catalysed by kynureninase: K0I31_18425.
2-Oxoadipate => Glutaryl-CoA. 2-Oxoadipate + CoA + NAD+ <=> Glutaryl-CoA + CO2 + NADH + H+ (R01933, EC 1.2.1.-). Catalysed by dihydrolipoyl dehydrogenase: lpdA (K0I31_17730); 2-oxoglutarate dehydrogenase E2 component (dihydrolipoamide succinyltransferase): odhB (K0I31_08585).
Glutaryl-CoA => Crotonoyl-CoA. Glutaryl-CoA + Electron-transferring flavoprotein <=> Crotonoyl-CoA + Reduced electron-transferring flavoprotein + CO2 (R02488, EC 1.3.8.6). Catalysed by glutaryl-CoA dehydrogenase: K0I31_04570.
Crotonoyl-CoA => (S)-3-Hydroxybutanoyl-CoA. (S)-3-Hydroxybutanoyl-CoA <=> Crotonoyl-CoA + H2O (R03026, EC 4.2.1.17). Catalysed by 3-hydroxyacyl-CoA dehydrogenase / enoyl-CoA hydratase / 3-hydroxybutyryl-CoA epimerase: fadJ (K0I31_12650); 3-hydroxyacyl-CoA dehydrogenase / enoyl-CoA hydratase / 3-hydroxybutyryl-CoA epimerase / enoyl-CoA isomerase: fadB (K0I31_00095).
(S)-3-Hydroxybutanoyl-CoA => Acetoacetyl-CoA. (S)-3-Hydroxybutanoyl-CoA + NAD+ <=> Acetoacetyl-CoA + NADH + H+ (R01975, EC 1.1.1.35). Catalysed by 3-hydroxyacyl-CoA dehydrogenase / enoyl-CoA hydratase / 3-hydroxybutyryl-CoA epimerase: fadJ; 3-hydroxyacyl-CoA dehydrogenase / enoyl-CoA hydratase / 3-hydroxybutyryl-CoA epimerase / enoyl-CoA isomerase: fadB.
Acetoacetyl-CoA => Acetyl-CoA. 2 Acetyl-CoA <=> CoA + Acetoacetyl-CoA (R00238, EC 2.3.1.9). Catalysed by acetyl-CoA C-acetyltransferase: K0I31_08640.
